choline biosynthesis I

Organism: Zea mays Ki3
Source: MaizeGDB_E2P2_Ki3 E2P2 pathway table (computationally predicted pathway/genome database)

Identifier: PWY-3385
Pathway class: Choline Biosynthesis
Linked pathways: phosphocholine -> choline biosynthesis III; choline -> glycine betaine biosynthesis III (plants)
Evidence in the reference record: computational
References: PMID 7748903

Summary (from the reference record of this pathway):
General information: Choline is a fundamental metabolite in plants because of its contribution to the synthesis of the membrane phospholipid phosphatidylcholine, which accounts for 40 to 60% of lipids in non-plastid plant membranes [PMID 12215503]. Choline is also a precursor for the formation of glycine betaine (glycine betaine biosynthesis III (plants)) in certain plants such as spinach, where this osmoprotectant is accumulated and confers also tolerance to salinity, drought, and other environmental stresses. In addition choline has been recognized as an essential nutrient for humans [PMID 11481443]. The choline biosynthetic pathway enables plants to decouple choline synthesis from lipid metabolism (Kennedy pathway - diacylglycerol and triacylglycerol biosynthesis) and provides them with the metabolic flexibility to adapt to environmental conditions where large and variable amounts of choline are beneficial for survival [PMID 11461929]. Pathway information: The first step in choline biosynthesis is the direct decarboxylation of serine to ethanolamine [PMID 11461929], which is catalyzed by a serine decarboxylase unique to plants [PMID 14634155]. Ethanolamine is widely recognized as the entrance compound to choline biosynthesis. The synthesis of choline from ethanolamine may take place at three parallel pathways, where three consecutive N-methylation steps are carried out either on free bases, phospho-bases, or phosphatidyl-bases [PMID 11481443]. Although choline biosynthesis accommodates different pathways in plants, most of them share the enzymatic step forming phosphoethanolamine. The N-methylation, catalyzed by the phosphoethanolamine N-methyltransferase (PEAMT), is considered to be the committing step exerting a major control over flux throughout the pathway. It has been demonstrated that the PEAMT of spinach catalyzes all three N-methylations necessary to yield phosphocholine. The confirmed intermediates of this pathway have been determined as monomethyl- and dimethylphosphoethanolamine [PMID 10799484]. However, Weretilnyk and coworkers [PMID 12228655] argued that the N-methylation of those three steps may be exercised by two different enzymes as they found a different behavior of the enzyme(s) in response to different light settings. The pathway displayed (methylation pathway) represents the main biosynthetic route as found in the chenopods family. The N-methylation may also occur species-specific on the free-base level or the phosphatidyl-base level as shown for soybean, castor bean and barley. Consequently, it has been assumed that the reactions embedded in the nucleotide and methylation pathways may be two characteristics of one overall phosphoaminoalcohol pathway for the formation of phosphatidylcholine in plants. The further metabolic fate of phosphocholine is also species-specific. Phosphocholine can either be directly dephosphorylated to release choline as observed in spinach [PMID 12232019] or incorporated into phosphatidylcholine with the subsequent release of choline, as in tobacco [PMID 10806254]. It has also been suggested that the hydrolization of sinapine yielding sinapic acid and cholin (sinapate ester biosynthesis) may contribute to the content of free choline in plants. The biosynthesis of choline appears to be regulated by a feedback response of phosphocholine inhibiting its own synthesis by decreasing N-methyltransferase (PEAMT) activities involved in the pathway [PMID 10799484]. Pre-growth of carrot and soybean suspension cells as well as Lemna paucicostata in choline enriched culture medium caused a significant decrease of methylated derivatives of phosphoethanolamine. In contrast, the activity of PEAMT was considerably increased when plants were exposed to salt stress [PMID 10799484] [PMID 12232019], which is consistent with the high demand for choline as osmoprotectant precursor in such plants.

Reactions in order:
1. H+ + L-serine => ethanolamine + CO2 (EC 4.1.1; RXN-5641)
   no enzyme is linked to this step in the database
2. ethanolamine + ATP => H+ + O-phosphoethanolamine + ADP (EC 2.7.1.82; ETHANOLAMINE-KINASE-RXN)
   enzyme: ethanolamine kinase, encoded by Zm00029ab102930, Zm00029ab160440, Zm00029ab307940, Zm00029ab329260, Zm00029ab352590
3. S-adenosyl-L-methionine + O-phosphoethanolamine => H+ + S-adenosyl-L-homocysteine + N-methylethanolamine phosphate (EC 2.1.1.103; 2.1.1.103-RXN)
   enzyme: phosphoethanolamine N-methyltransferase, encoded by Zm00029ab047520, Zm00029ab112250, Zm00029ab117510, Zm00029ab153210, Zm00029ab154210, Zm00029ab161530, Zm00029ab229550, Zm00029ab231560, Zm00029ab247520, Zm00029ab308770, Zm00029ab356530, Zm00029ab361180, Zm00029ab376400, Zm00029ab383430
4. S-adenosyl-L-methionine + N-methylethanolamine phosphate => H+ + N-dimethylethanolamine phosphate + S-adenosyl-L-homocysteine (EC 2.1.1.103; RXN-5642)
   no enzyme is linked to this step in the database
5. S-adenosyl-L-methionine + N-dimethylethanolamine phosphate => H+ + phosphocholine + S-adenosyl-L-homocysteine (EC 2.1.1.103; RXN-5643)
   no enzyme is linked to this step in the database
6. phosphocholine + H2O => choline + phosphate (EC 3.1.3.75; RXN-5647; location: periplasm (sensu Gram-negative Bacteria))
   enzyme: phosphoethanolamine/phosphocholine phosphatase, encoded by Zm00029ab249330

Genes (20): Zm00029ab102930, Zm00029ab160440, Zm00029ab307940, Zm00029ab329260, Zm00029ab352590, Zm00029ab047520, Zm00029ab112250, Zm00029ab117510, Zm00029ab153210, Zm00029ab154210, Zm00029ab161530, Zm00029ab229550, Zm00029ab231560, Zm00029ab247520, Zm00029ab308770, Zm00029ab356530, Zm00029ab361180, Zm00029ab376400, Zm00029ab383430, Zm00029ab249330
